EMBL GEMs Spiroplasma mirum ATCC 29335 SMCA: Arginine and proline metabolism
Organism: Spiroplasma mirum ATCC 29335 SMCA
3 reactions and 2 genes.
The model file names no subsystems; reactions are grouped by the subsystem or pathway that their identifiers have in BiGG, VMH, KEGG or MetaCyc, so a group may be only a fragment of its pathway.

reaction | equation | compartment | EC | gene rule | PMID
Ornithine carbamoyltransferase | Carbamoyl phosphate + Ornithine ⇌ L-Citrulline + H+ + Phosphate | cytosol | 2.1.3.3 | WP_025316996.1 | -
Succinate-semialdehyde dehydrogenase (NAD) | H2O + Nicotinamide adenine dinucleotide + Succinic semialdehyde → 2 H+ + Nicotinamide adenine dinucleotide - reduced + Succinate | cytosol | 1.2.1.24 | WP_025317223.1 | -
Succinate-semialdehyde dehydrogenase (NADP) | H2O + Nicotinamide adenine dinucleotide phosphate + Succinic semialdehyde → 2 H+ + Nicotinamide adenine dinucleotide phosphate - reduced + Succinate | cytosol | 1.2.1.79 | WP_025317223.1 | -